Carbohydrate-active enzymes of one genome, by CAZy family (locus or protein name [GenBank protein]).
Glycoside Hydrolases (GH) in 46 proteins; GlycosylTransferases (GT) in 66 proteins; Carbohydrate Esterases (CE) in 6 proteins; Carbohydrate-Binding Modules (CBM) in 5 proteins

GH1
  XF8B_64630 [BCE76352.1]
  XF8B_47050 [BCE74594.1]
  XF8B_14920 (BgL) [BCE71381.1]
GH3
  XF8B_46020 [BCE74491.1]
  XF8B_80240 [BCE77913.1]
GH5
  XF8B_34810 [BCE73370.1]
GH10
  XF8B_23170 (XynA) [BCE72206.1]
GH12
  XF8B_20650 [BCE71954.1]
  XF8B_17760 [BCE71665.1]
GH13
  XF8B_09670 [BCE70856.1]
  XF8B_70790 [BCE76968.1]
  XF8B_70830 [BCE76972.1]
  XF8B_70780 [BCE76967.1]
  XF8B_09680 [BCE70857.1]
GH15
  XF8B_70760 [BCE76965.1]
GH16
  XF8B_14910 [BCE71380.1]
GH17
  XF8B_47580 (NdvC) [BCE74647.1]
GH17+GT2
  XF8B_47560 (NdvB) [BCE74645.1]
GH23
  XF8B_00370 (fragment) [BCE69926.1]
  XF8B_57670 [BCE75656.1]
  XF8B_42810 [BCE74170.1]
  XF8B_69640 [BCE76853.1]
  XF8B_42160 [BCE74105.1]
  XF8B_28100 [BCE72699.1]
  XF8B_45860 [BCE74475.1]
GH28
  XF8B_20860 [BCE71975.1]
GH39
  XF8B_24510 [BCE72340.1]
GH50
  XF8B_47070 (fragment) [BCE74596.1]
GH77
  XF8B_70770 [BCE76966.1]
GH79
  XF8B_71170 [BCE77006.1]
GH102
  XF8B_07230 [BCE70612.1]
GH103
  XF8B_77400 [BCE77629.1]
  XF8B_39830 [BCE73872.1]
  XF8B_46330 [BCE74522.1]
  XF8B_50250 [BCE74914.1]
  XF8B_69960 [BCE76885.1]
  XF8B_16340 [BCE71523.1]
  XF8B_25270 [BCE72416.1]
GH130
  XF8B_42120 [BCE74101.1]
GH176
  XF8B_28610 [BCE72750.1]
GHnc
  XF8B_81030 [BCE77992.1]
  XF8B_24460 [BCE72335.1]
  XF8B_71780 [BCE77067.1]
GT1
  XF8B_27940 [BCE72683.1]
GT2
  XF8B_25290 [BCE72418.1]
  XF8B_79800 (ExoU) [BCE77869.1]
  XF8B_49510 [BCE74840.1]
  XF8B_79810 (ExoM) [BCE77870.1]
  XF8B_62790 [BCE76168.1]
  XF8B_32200 [BCE73109.1]
  XF8B_62580 [BCE76147.1]
  XF8B_56580 [BCE75547.1]
  XF8B_70170 [BCE76906.1]
  XF8B_79330 [BCE77822.1]
  XF8B_59070 [BCE75796.1]
GT4
  XF8B_28590 [BCE72748.1]
  XF8B_37570 [BCE73646.1]
  XF8B_24470 [BCE72336.1]
  XF8B_24530 [BCE72342.1]
  XF8B_66000 [BCE76489.1]
  XF8B_41310 [BCE74020.1]
  XF8B_50940 [BCE74983.1]
  XF8B_37580 (fragment) [BCE73647.1]
  XF8B_80550 [BCE77944.1]
  XF8B_24500 [BCE72339.1]
  XF8B_43710 [BCE74260.1]
  XF8B_42100 [BCE74099.1]
  XF8B_24490 [BCE72338.1]
  XF8B_50960 [BCE74985.1]
  XF8B_61770 [BCE76066.1]
  XF8B_34750 [BCE73364.1]
  XF8B_65890 [BCE76478.1]
  XF8B_62820 [BCE76171.1]
  XF8B_62060 (LpcC) [BCE76095.1]
  XF8B_69450 [BCE76834.1]
  XF8B_24540 [BCE72343.1]
  XF8B_62000 [BCE76089.1]
  XF8B_85190 (GtrA) [BCE78408.1]
GT5
  XF8B_28850 (Glga1) (fragment) [BCE72774.1]
  XF8B_67570 (Glga2) [BCE76646.1]
GT9
  XF8B_62050 (RfaF) [BCE76094.1]
GT19
  XF8B_45030 (LpxB) [BCE74392.1]
GT20
  XF8B_19850 (fragment) [BCE71874.1]
  XF8B_19860 (fragment) [BCE71875.1]
  XF8B_03860 (OtsA) [BCE70275.1]
GT23
  XF8B_21140 (fragment) [BCE72003.1]
GT26
  XF8B_79840 (ExoT) [BCE77873.1]
GT28
  XF8B_69110 (MurG) [BCE76800.1]
GT30
  XF8B_79210 (KdtA) [BCE77810.1]
GT32
  XF8B_05670 [BCE70456.1]
GT35
  XF8B_84870 (GlgP) [BCE78376.1]
GT39
  XF8B_24890 [BCE72378.1]
GT41
  XF8B_49420 [BCE74831.1]
  XF8B_49400 [BCE74829.1]
  XF8B_49410 [BCE74830.1]
  XF8B_58910 [BCE75780.1]
GT51
  XF8B_32100 [BCE73099.1]
  XF8B_51030 (MrcA) [BCE74992.1]
  XF8B_09770 (PbpC) [BCE70866.1]
  XF8B_49540 [BCE74843.1]
  XF8B_10130 (MtgA) [BCE70902.1]
GT119
  XF8B_69120 (FtsW) [BCE76801.1]
GT121
  XF8B_62020 [BCE76091.1]
  XF8B_37640 [BCE73653.1]
  XF8B_50970 [BCE74986.1]
GTnc
  XF8B_62780 [BCE76167.1]
  XF8B_26020 [BCE72491.1]
  XF8B_31690 [BCE73058.1]
CE4
  XF8B_40940 [BCE73983.1]
  XF8B_64490 [BCE76338.1]
  XF8B_52600 [BCE75149.1]
  XF8B_06370 [BCE70526.1]
  XF8B_40930 [BCE73982.1]
CE8
  XF8B_20870 [BCE71976.1]
CBM48+GH13
  XF8B_70810 (GlgX) [BCE76970.1]
  XF8B_70800 (GlgB) [BCE76969.1]
  XF8B_70820 (fragment) [BCE76971.1]
CBM50
  XF8B_04250 [BCE70314.1]
CBM50+CBM50
  XF8B_46130 [BCE74502.1]

Together, these records describe Bradyrhizobium diazoefficiens XF8.